Myo-inositol degradation into D-glucuronate in Nipponia nippon

Class: Polyol metabolism. Proteins placed by automatic annotation (unreviewed entries).

Sub-pathway: D-glucuronate from myo-inositol
Step 1 of 1: inositol oxygenase (EC 1.13.99.1). Genes: Y956_14562 (A0A091UWK5)
  myo-inositol + O2 = D-glucuronate + H2O + H(+) [RHEA:23696]
